A KEGG organism pathway
Organism: Spirosoma radiotolerans (Prokaryotes > Bacteria > Bacteroidota > Spirosoma)
The steps and any description are KEGG's general ones. This genome's genes are matched to them by orthology.
Only part of this genome's gene assignments is listed here.

[Reaction sequence 1 (genes listed for only part of it)]
Step 1: L-Tyrosine <=> 3-(4-Hydroxyphenyl)pyruvate. L-Tyrosine + 2-Oxoglutarate <=> 3-(4-Hydroxyphenyl)pyruvate + L-Glutamate (R00734, EC 2.6.1.1, 2.6.1.9). Catalysed by aspartate aminotransferase: SD10_23855; histidinol-phosphate aminotransferase: SD10_01250, SD10_13430, SD10_19445.
Step 2: 3-(4-Hydroxyphenyl)pyruvate => Homogentisate. 3-(4-Hydroxyphenyl)pyruvate + Oxygen <=> Homogentisate + CO2 (R02521, EC 1.13.11.27). Catalysed by 4-hydroxyphenylpyruvate dioxygenase: SD10_21705.
Step 3: Homogentisate => 4-Maleylacetoacetate. Homogentisate + Oxygen <=> 4-Maleylacetoacetate (R02519, EC 1.13.11.5). Catalysed by homogentisate 1,2-dioxygenase: SD10_21700.
Step 4: 4-Maleylacetoacetate => 4-Fumarylacetoacetate. Reaction R03181.
Step 5: 4-Fumarylacetoacetate => Acetoacetate + Fumarate. Acetoacetate + Fumarate <=> 4-Fumarylacetoacetate + H2O (R01364, EC 3.7.1.2). Catalysed by fumarylacetoacetase: SD10_21725.

[Further reactions]
* Tyramine => 4-Hydroxyphenylacetaldehyde. Tyramine + H2O + Oxygen <=> 4-Hydroxyphenylacetaldehyde + Ammonia + Hydrogen peroxide (R02382, EC 1.4.3.4). Catalysed by monoamine oxidase: SD10_01245.
* 2,4-Dihydroxyhept-2-enedioate => Succinate semialdehyde. Succinate semialdehyde + Pyruvate <=> 2,4-Dihydroxyhept-2-enedioate (R01647, EC 4.1.2.52). Catalysed by 4-hydroxy-2-oxoheptanedioate aldolase: SD10_09255.
* Succinate semialdehyde => Succinate. Succinate semialdehyde + NAD+ + H2O <=> Succinate + NADH + H+ (R00713, EC 1.2.1.16). Catalysed by succinate-semialdehyde dehydrogenase / glutarate-semialdehyde dehydrogenase: SD10_23880.
* Succinate semialdehyde => Succinate. Succinate semialdehyde + NADP+ + H2O <=> Succinate + NADPH + H+ (R00714, EC 1.2.1.16, 1.2.1.79). Catalysed by succinate-semialdehyde dehydrogenase / glutarate-semialdehyde dehydrogenase: SD10_23880.
* Dopamine => 3,4-Dihydroxyphenylacetaldehyde. Dopamine + H2O + Oxygen <=> 3,4-Dihydroxyphenylacetaldehyde + Ammonia + Hydrogen peroxide (R04300, EC 1.4.3.4). Catalysed by monoamine oxidase: SD10_01245.
* 3-Methoxytyramine => 3-Methoxy-4-hydroxyphenylacetaldehyde. 3-Methoxytyramine + H2O + Oxygen <=> 3-Methoxy-4-hydroxyphenylacetaldehyde + Hydrogen peroxide + Ammonia (R04890, EC 1.4.3.4). Catalysed by monoamine oxidase: SD10_01245.
* L-Noradrenaline => 3,4-Dihydroxymandelaldehyde. L-Noradrenaline + H2O + Oxygen <=> 3,4-Dihydroxymandelaldehyde + Ammonia + Hydrogen peroxide (R02532, EC 1.4.3.4). Catalysed by monoamine oxidase: SD10_01245.
* L-Normetanephrine => 3-Methoxy-4-hydroxyphenylglycolaldehyde. L-Normetanephrine + H2O + Oxygen <=> 3-Methoxy-4-hydroxyphenylglycolaldehyde + Ammonia + Hydrogen peroxide (R04893, EC 1.4.3.4). Catalysed by monoamine oxidase: SD10_01245.
* L-Adrenaline => 3,4-Dihydroxymandelaldehyde. L-Adrenaline + H2O + Oxygen <=> 3,4-Dihydroxymandelaldehyde + Methylamine + Hydrogen peroxide (R02919, EC 1.4.3.4). Catalysed by monoamine oxidase: SD10_01245.
* L-Metanephrine => 3-Methoxy-4-hydroxyphenylglycolaldehyde. L-Metanephrine + H2O + Oxygen <=> 3-Methoxy-4-hydroxyphenylglycolaldehyde + Hydrogen peroxide + Methylamine (R04894, EC 1.4.3.4). Catalysed by monoamine oxidase: SD10_01245.
* 3,4-Dihydroxyphenylethyleneglycol <=> 3,4-Dihydroxymandelaldehyde. 3,4-Dihydroxyphenylethyleneglycol + NAD+ <=> 3,4-Dihydroxymandelaldehyde + NADH + H+ (R04880, EC 1.1.1.1). Catalysed by S-(hydroxymethyl)glutathione dehydrogenase / alcohol dehydrogenase: SD10_00115.

This pathway is Tyrosine metabolism - Spirosoma radiotolerans.
KEGG pathway srd00350
Class: Metabolism > Amino acid metabolism
